EMBL GEMs Erwinia gerundensis: Murein Recycling
Organism: Erwinia gerundensis
34 reactions and 32 genes.
The model file names no subsystems; reactions are grouped by the subsystem or pathway that their identifiers have in BiGG, VMH, KEGG or MetaCyc, so a group may be only a fragment of its pathway.

1. Murein D,D-endopeptidase (murein3px4p) (periplasm)
   H2O + Two disacharide linked murein units, tripeptide crosslinked tetrapeptide (A2pm->D-ala) (middle of chain) → Two linked disacharide tetrapeptide and tripeptide murein units (uncrosslinked, middle of chain)  (periplasm)
   Genes: dacB [WP_067427551_1] or pbpG [WP_067428957_1] or WP_067432553.1

2. Murein lytic transglycosylase (murein4p3p) (periplasm)
   Two linked disacharide tetrapeptide and tripeptide murein units (uncrosslinked, middle of chain) → N-Acetyl-D-glucosamine(anhydrous)N-Acetylmuramyl-tripeptide + N-Acetyl-D-glucosamine(anhydrous)N-Acetylmuramyl-tetrapeptide  (periplasm)
   Genes: WP_067427844.1 or mltD [WP_067428159_1] or WP_067433182.1 or mltC [WP_067433554_1] or WP_067435480.1 or mltA [WP_067435497_1] or emtA [WP_082691650_1]

3. N-Acetyl-D-glucosamine(anhydrous)N-Acetylmuramyl-tripeptide amidase (periplasm)
   N-Acetyl-D-glucosamine(anhydrous)N-Acetylmuramyl-tripeptide + H2O → L-alanine-D-glutamate-meso-2,6-diaminoheptanedioate + N-Acetyl-D-glucosamine(anhydrous)N-Acetylmuramic acid  (periplasm)
   Genes: WP_067432741.1 or amiC [WP_067433316_1] or WP_067434010.1

4. Tripeptide (LalaDgluMdap) transport via ABC system (periplasm)
   ATP [cytosol] + H2O [cytosol] + L-alanine-D-glutamate-meso-2,6-diaminoheptanedioate [periplasm] → L-alanine-D-glutamate-meso-2,6-diaminoheptanedioate [cytosol] + ADP [cytosol] + H+ [cytosol] + Phosphate [cytosol]
   Genes: WP_067430848.1 and oppF [WP_067431055_1] and oppD [WP_067431058_1] and oppC [WP_067431061_1] and oppB [WP_067431062_1]

5. L-alanyl-gamma-D-glutamyl-meso-diaminopimelate hydrolase
   L-alanine-D-glutamate-meso-2,6-diaminoheptanedioate + H2O → Meso-2,6-Diaminoheptanedioate + L-alanine-D-glutamate  (cytosol)
   Genes: WP_067430851.1

6. L-alanyl-gamma-glutamate epimerase, EC 5.1.1.20
   L-alanine-D-glutamate ⇌ L-alanine-L-glutamate  (cytosol)
   Genes: WP_067430855.1

7. L-alanyl-gamma-L-glutamate peptidase, EC 3.4.13.18
   L-alanine-L-glutamate + H2O → L-Alanine + L-Glutamate  (cytosol)
   Genes: WP_067428235.1

8. UDP-N-acetylmuramate:L-alanyl-gamma-D-glutamyl-meso-diaminopimelate ligase
   L-alanine-D-glutamate-meso-2,6-diaminoheptanedioate + ATP + UDP-N-acetylmuramate → ADP + H+ + Phosphate + UDP-N-acetylmuramoyl-L-alanyl-D-gamma-glutamyl-meso-2,6-diaminopimelate  (cytosol)
   Genes: mpl [WP_067433908_1]

9. GlcNAc-anhMurNAc transport in via proton symport (periplasm)
   N-Acetyl-D-glucosamine(anhydrous)N-Acetylmuramic acid [periplasm] + H+ [periplasm] → N-Acetyl-D-glucosamine(anhydrous)N-Acetylmuramic acid [cytosol] + H+ [cytosol]
   Genes: WP_067428409.1

10. N-Acetyl-D-glucosamine(anhydrous)N-Acetylmuramyl beta -1,4-N-acetylglucosaminidase
   N-Acetyl-D-glucosamine(anhydrous)N-Acetylmuramic acid + H2O → N-Acetyl-D-glucosamine + 1,6-anhydrous-N-Acetylmuramate  (cytosol)
   Genes: WP_067429665.1

11. N-acetylglucosamine kinase, EC 2.7.1.59
   N-Acetyl-D-glucosamine + ATP → N-Acetyl-D-glucosamine 6-phosphate + ADP + H+  (cytosol)

12. 1,6-anhydrous-N-Acetylmuramate kinase
   1,6-anhydrous-N-Acetylmuramate + ATP + H2O → N-acetylmuramate 6-phosphate + ADP + H+  (cytosol)
   Genes: WP_067430356.1

13. GlcNAc-anhMurNAc tripeptide transport in via proton symport (periplasm)
   N-Acetyl-D-glucosamine(anhydrous)N-Acetylmuramyl-tripeptide [periplasm] + H+ [periplasm] → N-Acetyl-D-glucosamine(anhydrous)N-Acetylmuramyl-tripeptide [cytosol] + H+ [cytosol]
   Genes: WP_067428409.1

14. N-Acetyl-D-glucosamine(anhydrous)N-Acetylmuramyl-tripeptide amidase
   N-Acetyl-D-glucosamine(anhydrous)N-Acetylmuramyl-tripeptide + H2O → L-alanine-D-glutamate-meso-2,6-diaminoheptanedioate + N-Acetyl-D-glucosamine(anhydrous)N-Acetylmuramic acid  (cytosol)
   Genes: ampD [WP_067427991_1]

15. N-Acetyl-D-glucosamine(anhydrous)N-Acetylmuramyl-tripeptide beta -1,4-N-acetylglucosaminidase
   N-Acetyl-D-glucosamine(anhydrous)N-Acetylmuramyl-tripeptide + H2O → N-Acetyl-D-glucosamine + 1,6-anhydrous-N-Acetylmuramyl-tripeptide  (cytosol)
   Genes: WP_067429665.1

16. Anhydrous-N-Acetylmuramyl-tripeptide amidase
   1,6-anhydrous-N-Acetylmuramyl-tripeptide + H2O → L-alanine-D-glutamate-meso-2,6-diaminoheptanedioate + 1,6-anhydrous-N-Acetylmuramate  (cytosol)
   Genes: ampD [WP_067427991_1]

17. N-Acetyl-D-glucosamine(anhydrous)N-Acetylmuramyl-tetrapeptide amidase (periplasm)
   N-Acetyl-D-glucosamine(anhydrous)N-Acetylmuramyl-tetrapeptide + H2O → L-alanine-D-glutamate-meso-2,6-diaminoheptanedioate-D-alanine + N-Acetyl-D-glucosamine(anhydrous)N-Acetylmuramic acid  (periplasm)
   Genes: WP_067432741.1 or amiC [WP_067433316_1] or WP_067434010.1

18. Tetrapeptide (LalaDgluMdapDala) transport via ABC system (periplasm)
   ATP [cytosol] + H2O [cytosol] + L-alanine-D-glutamate-meso-2,6-diaminoheptanedioate-D-alanine [periplasm] → L-alanine-D-glutamate-meso-2,6-diaminoheptanedioate-D-alanine [cytosol] + ADP [cytosol] + H+ [cytosol] + Phosphate [cytosol]
   Genes: oppF [WP_067431055_1] and oppD [WP_067431058_1] and oppC [WP_067431061_1] and oppB [WP_067431062_1] and WP_067431065.1

19. Tetrapeptide L,D-carboxypeptidase
   L-alanine-D-glutamate-meso-2,6-diaminoheptanedioate-D-alanine + H2O → L-alanine-D-glutamate-meso-2,6-diaminoheptanedioate + D-Alanine  (cytosol)
   Genes: WP_067429804.1

20. UDP-N-acetylmuramate:L-alanyl-gamma-D-glutamyl-meso-diaminopimelate-D-alanine ligase
   L-alanine-D-glutamate-meso-2,6-diaminoheptanedioate-D-alanine + ATP + UDP-N-acetylmuramate → ADP + H+ + Phosphate + UDP-N-acetylmuramoyl-L-alanyl-D-gamma-glutamyl-meso-2,6-diaminopimelate-D-alanine  (cytosol)
   Genes: mpl [WP_067433908_1]

21. UDP-N-acetylmuramoyl-L-alanyl-D-gamma-glutamyl-meso-2,6-diaminopimelate-D-alanine L,D-carboxypeptidase
   H2O + UDP-N-acetylmuramoyl-L-alanyl-D-gamma-glutamyl-meso-2,6-diaminopimelate-D-alanine → D-Alanine + UDP-N-acetylmuramoyl-L-alanyl-D-gamma-glutamyl-meso-2,6-diaminopimelate  (cytosol)
   Genes: WP_067429804.1

22. GlcNAc-anhMurNAc tetrapeptide transport in via proton symport (periplasm)
   N-Acetyl-D-glucosamine(anhydrous)N-Acetylmuramyl-tetrapeptide [periplasm] + H+ [periplasm] → N-Acetyl-D-glucosamine(anhydrous)N-Acetylmuramyl-tetrapeptide [cytosol] + H+ [cytosol]
   Genes: WP_067428409.1

23. N-Acetyl-D-glucosamine(anhydrous)N-Acetylmuramyl-tetrapeptide amidase
   N-Acetyl-D-glucosamine(anhydrous)N-Acetylmuramyl-tetrapeptide + H2O → L-alanine-D-glutamate-meso-2,6-diaminoheptanedioate-D-alanine + N-Acetyl-D-glucosamine(anhydrous)N-Acetylmuramic acid  (cytosol)
   Genes: ampD [WP_067427991_1]

24. N-Acetyl-D-glucosamine(anhydrous)N-Acetylmuramyl-tetrapeptide L,D-carboxypeptidase
   N-Acetyl-D-glucosamine(anhydrous)N-Acetylmuramyl-tetrapeptide + H2O → D-Alanine + N-Acetyl-D-glucosamine(anhydrous)N-Acetylmuramyl-tripeptide  (cytosol)
   Genes: WP_067429804.1

25. N-Acetyl-D-glucosamine(anhydrous)N-Acetylmuramyl-tetrapeptide beta -1,4-N-acetylglucosaminidase
   N-Acetyl-D-glucosamine(anhydrous)N-Acetylmuramyl-tetrapeptide + H2O → N-Acetyl-D-glucosamine + 1,6-anhydrous-N-Acetylmuramyl-tetrapeptide  (cytosol)
   Genes: WP_067429665.1

26. Anhydrous-N-Acetylmuramyl-tetrapeptide amidase
   1,6-anhydrous-N-Acetylmuramyl-tetrapeptide + H2O → L-alanine-D-glutamate-meso-2,6-diaminoheptanedioate-D-alanine + 1,6-anhydrous-N-Acetylmuramate  (cytosol)
   Genes: ampD [WP_067427991_1]

27. Anhydrous-N-Acetylmuramyl-tetrapeptide L,D-carboxypeptidase
   1,6-anhydrous-N-Acetylmuramyl-tetrapeptide + H2O → D-Alanine + 1,6-anhydrous-N-Acetylmuramyl-tripeptide  (cytosol)
   Genes: WP_067429804.1

28. Murein D,D-endopeptidase (murein5px4p) (periplasm)
   H2O + Two disacharide linked murein units, pentapeptide crosslinked tetrapeptide (A2pm->D-ala) (middle of chain) → Two linked disacharide pentapeptide and tetrapeptide murein units (uncrosslinked, middle of chain)  (periplasm)
   Genes: dacB [WP_067427551_1] or pbpG [WP_067428957_1] or WP_067432553.1

29. Murein D,D-endopeptidase (murein4px4px4p) (periplasm)
   H2O + Three disacharide linked murein units (tetrapeptide crosslinked tetrapeptide (A2pm->D-ala) & tetrapeptide corsslinked tetrapeptide (A2pm->D-ala)) (middle of chain) → Three disacharide linked murein units (tetrapeptide crosslinked tetrapeptide (A2pm->D-ala), one uncrosslinked tetrapaptide) (middle of chain)  (periplasm)
   Genes: dacB [WP_067427551_1] or pbpG [WP_067428957_1] or WP_067432553.1

30. Murein lytic transglycosylase (murein4px4p4p) (periplasm)
   Three disacharide linked murein units (tetrapeptide crosslinked tetrapeptide (A2pm->D-ala), one uncrosslinked tetrapaptide) (middle of chain) → N-Acetyl-D-glucosamine(anhydrous)N-Acetylmuramyl-tetrapeptide + Two disacharide linked murein units, tetrapeptide corsslinked tetrapeptide (A2pm->D-ala) (middle of chain)  (periplasm)
   Genes: WP_067427844.1 or mltD [WP_067428159_1] or WP_067433182.1 or mltC [WP_067433554_1] or WP_067435480.1 or mltA [WP_067435497_1] or emtA [WP_082691650_1]

31. Murein D,D-endopeptidase (murein4px4p) (periplasm)
   H2O + Two disacharide linked murein units, tetrapeptide corsslinked tetrapeptide (A2pm->D-ala) (middle of chain) → Two linked disacharide tetrapeptide murein units (uncrosslinked, middle of chain)  (periplasm)
   Genes: dacB [WP_067427551_1] or pbpG [WP_067428957_1] or WP_067432553.1

32. Murein lytic transglycosylase (murein4p4p) (periplasm)
   Two linked disacharide tetrapeptide murein units (uncrosslinked, middle of chain) → 2 N-Acetyl-D-glucosamine(anhydrous)N-Acetylmuramyl-tetrapeptide  (periplasm)
   Genes: WP_067427844.1 or mltD [WP_067428159_1] or WP_067433182.1 or mltC [WP_067433554_1] or WP_067435480.1 or mltA [WP_067435497_1] or emtA [WP_082691650_1]

33. Murein L,D-endopeptidase (murein5px3p) (periplasm)
   H2O + Two disacharide linked murein units, pentapeptide corsslinked tripeptide (A2pm->A2pm) (middle of chain) → Two linked disacharide pentapeptide and tripeptide murein units (uncrosslinked, middle of chain)  (periplasm)
   Genes: WP_067426667.1 or WP_067431111.1 or WP_067431428.1 or bepA [WP_067432806_1]

34. Murein lytic transglycosylase (murein3p3p) (periplasm)
   Two linked disacharide tripeptide murein units (uncrosslinked, middle of chain) → 2 N-Acetyl-D-glucosamine(anhydrous)N-Acetylmuramyl-tripeptide  (periplasm)
   Genes: WP_067427844.1 or mltD [WP_067428159_1] or WP_067433182.1 or mltC [WP_067433554_1] or WP_067435480.1 or mltA [WP_067435497_1] or emtA [WP_082691650_1]